UMP biosynthesis via salvage pathway in Leminorella richardii

Class: Pyrimidine metabolism. Proteins placed by automatic annotation (unreviewed entries).

Sub-pathway: UMP from uracil
Step 1 of 1: uracil phosphoribosyltransferase (EC 2.4.2.9). Genes: upp (NCTC12151_00969, A0A2X4XB47)
  UMP + diphosphate = 5-phospho-alpha-D-ribose 1-diphosphate + uracil [RHEA:13017]
